Gluconeogenesis in Sphingomonas spermidinifaciens

Class: Carbohydrate biosynthesis. Proteins placed by automatic annotation (unreviewed entries).

Member: glucose-6-phosphate isomerase (EC 5.3.1.9). Genes: pgi (COC42_06585, A0A2A4B886)
  alpha-D-glucose 6-phosphate = beta-D-fructose 6-phosphate [RHEA:11816]
Member: triose-phosphate isomerase (EC 5.3.1.1). Genes: tpiA (COC42_01795, A0A2A4B5W2)
  D-glyceraldehyde 3-phosphate = dihydroxyacetone phosphate [RHEA:18585]
Member: phosphoenolpyruvate carboxykinase (ATP) (EC 4.1.1.49). Genes: pckA (COC42_01740, A0A2A4B5X8)
  oxaloacetate + ATP = phosphoenolpyruvate + ADP + CO2 [RHEA:18617]
